L-arginine biosynthesis in Fuscibacter oryzae

Class: Amino-acid biosynthesis. Proteins placed by automatic annotation (unreviewed entries).

Sub-pathway: N(2)-acetyl-L-ornithine from L-glutamate
Step 1 of 4: amino-acid N-acetyltransferase (EC 2.3.1.1); glutamate N-acetyltransferase (EC 2.3.1.35). Genes: argJ (JI744_16415, A0A8J7SUK7)
  L-glutamate + acetyl-CoA = N-acetyl-L-glutamate + CoA + H(+) [RHEA:24292]
  N(2)-acetyl-L-ornithine + L-glutamate = N-acetyl-L-glutamate + L-ornithine [RHEA:15349]
Step 2 of 4: acetylglutamate kinase (EC 2.7.2.8). Genes: argB (JI744_10070, A0A8J7MT28)
  N-acetyl-L-glutamate + ATP = N-acetyl-L-glutamyl 5-phosphate + ADP [RHEA:14629]
Step 3 of 4: N-acetyl-gamma-glutamyl-phosphate reductase (EC 1.2.1.38). Genes: argC (JI744_07215, A0A8J7SSQ2)
  N-acetyl-L-glutamate 5-semialdehyde + phosphate + NADP(+) = N-acetyl-L-glutamyl 5-phosphate + NADPH + H(+) [RHEA:21588]
Step 4 of 4: acetylornithine transaminase (EC 2.6.1.11). Genes: argD (JI744_01130, A0A8J7MMX3)
  N(2)-acetyl-L-ornithine + 2-oxoglutarate = N-acetyl-L-glutamate 5-semialdehyde + L-glutamate [RHEA:18049]

Sub-pathway: carbamoyl phosphate from bicarbonate
Step 1 of 1: carbamoyl-phosphate synthase (glutamine-hydrolyzing) (EC 6.3.5.5). Genes: carA (JI744_11205, A0A8J7SSV6)
  hydrogencarbonate + L-glutamine + 2 ATP + H2O = carbamoyl phosphate + L-glutamate + 2 ADP + phosphate + 2 H(+) [RHEA:18633]
  L-glutamine + H2O = L-glutamate + NH4(+) [RHEA:15889]
Step 1 of 1: carbamoyl-phosphate synthase (glutamine-hydrolyzing) (EC 6.3.5.5); carbamoyl-phosphate synthase (ammonia) (EC 6.3.4.16). Genes: carB (JI744_10575, A0A8J7MVV0)
  hydrogencarbonate + L-glutamine + 2 ATP + H2O = carbamoyl phosphate + L-glutamate + 2 ADP + phosphate + 2 H(+) [RHEA:18633]
  hydrogencarbonate + NH4(+) + 2 ATP = carbamoyl phosphate + 2 ADP + phosphate + 2 H(+) [RHEA:18029]

Sub-pathway: L-arginine from L-ornithine and carbamoyl phosphate
Step 2 of 3: argininosuccinate synthase (EC 6.3.4.5). Genes: argG (JI744_13275, A0A8J7SWM2)
  L-citrulline + L-aspartate + ATP = 2-(N(omega)-L-arginino)succinate + AMP + diphosphate + H(+) [RHEA:10932]
Step 3 of 3: argininosuccinate lyase (EC 4.3.2.1). Genes: argH (JI744_09145, A0A8J7MTT0)
  2-(N(omega)-L-arginino)succinate = fumarate + L-arginine [RHEA:24020]
